# Steroid degradation - Kosakonia sacchari
KEGG pathway ksa00984
Organism: Kosakonia sacchari (Prokaryotes > Bacteria > Enterobacteria > Kosakonia)
Projected from a reference pathway through KEGG orthologs, so not all of it need apply to this organism.
Class: Metabolism > Xenobiotics biodegradation and metabolism

## Reactions
  3-[(3aS,4S,5R,7aS)-5-Hydroxy-7a-methyl-1-oxooctahydro-1H-inden-4-yl]-3-oxopropanoyl-CoA => Acetyl-CoA + (3aS,4S,5R,7aS)-5-Hydroxy-7a-methyl-1-oxooctahydro-1H-indene-4-carboxyl-CoA. 3-[(3aS,4S,5R,7aS)-5-Hydroxy-7a-methyl-1-oxooctahydro-1H-inden-4-yl]-3-oxopropanoyl-CoA + CoA <=> (3aS,4S,5R,7aS)-5-Hydroxy-7a-methyl-1-oxooctahydro-1H-indene-4-carboxyl-CoA + Acetyl-CoA (R13479, EC 2.3.1.16). Catalysed by acetyl-CoA acyltransferase: fadA (C813_14320), fadI (C813_22890).
  9-Carboxy-6-methyl-3,7-dioxononanoyl-CoA => Acetyl-CoA + 7-Carboxy-4-methyl-5-oxoheptanoyl-CoA. 9-Carboxy-6-methyl-3,7-dioxononanoyl-CoA + CoA <=> 7-Carboxy-4-methyl-5-oxoheptanoyl-CoA + Acetyl-CoA (R13483, EC 2.3.1.16). Catalysed by acetyl-CoA acyltransferase: fadA, fadI.
  3,24-Dioxocholest-4-en-26-oyl-CoA => Propanoyl-CoA + 3-Oxochol-4-en-24-oyl-CoA. 3,24-Dioxocholest-4-en-26-oyl-CoA + CoA <=> 3-Oxochol-4-en-24-oyl-CoA + Propanoyl-CoA (R13467, EC 2.3.1.16). Catalysed by acetyl-CoA acyltransferase: fadA, fadI.
  3,22-Dioxochol-4-en-24-oyl-CoA => Acetyl-CoA + 3-Oxopregnene-20-carboxyl-CoA. 3,22-Dioxochol-4-en-24-oyl-CoA + CoA <=> 3-Oxopregnene-20-carboxyl-CoA + Acetyl-CoA (R13471, EC 2.3.1.16). Catalysed by acetyl-CoA acyltransferase: fadA, fadI.
